Chorismate biosynthesis in Tenuibacillus multivorans

Class: Metabolic intermediate biosynthesis. Proteins placed by automatic annotation (unreviewed entries).

Sub-pathway: chorismate from D-erythrose 4-phosphate and phosphoenolpyruvate
Step 2 of 7: 3-dehydroquinate synthase (EC 4.2.3.4). Genes: aroB (SAMN05216498_2678, A0A1H0CUQ2)
  7-phospho-2-dehydro-3-deoxy-D-arabino-heptonate = 3-dehydroquinate + phosphate [RHEA:21968]
Step 3 of 7: 3-dehydroquinate dehydratase (EC 4.2.1.10). Genes: aroQ (SAMN05216498_1583, A0A1G9ZA97)
  3-dehydroquinate = 3-dehydroshikimate + H2O [RHEA:21096]
Step 4 of 7: shikimate dehydrogenase (NADP(+)) (EC 1.1.1.25). Genes: aroE (SAMN05216498_1681, A0A1G9ZG83)
  shikimate + NADP(+) = 3-dehydroshikimate + NADPH + H(+) [RHEA:17737]
Step 5 of 7: shikimate kinase (EC 2.7.1.71). Genes: aroK (SAMN05216498_1594, A0A1G9Z8V8)
  shikimate + ATP = 3-phosphoshikimate + ADP + H(+) [RHEA:13121]
Step 6 of 7: 3-phosphoshikimate 1-carboxyvinyltransferase (EC 2.5.1.19). Genes: aroA (SAMN05216498_2677, A0A1H0CUE9)
  3-phosphoshikimate + phosphoenolpyruvate = 5-O-(1-carboxyvinyl)-3-phosphoshikimate + phosphate [RHEA:21256]
Step 7 of 7: chorismate synthase (EC 4.2.3.5). Genes: aroC (SAMN05216498_2679, A0A1H0CUM1)
  5-O-(1-carboxyvinyl)-3-phosphoshikimate = chorismate + phosphate [RHEA:21020]
